Biotin metabolism - Eubacterium sulci
KEGG pathway euu00780
Organism: Eubacterium sulci (Prokaryotes > Bacteria > Clostridia > unclassified Anaerovoracaceae)
Derived from the reference map by orthology, which does not show that the pathway is active here.
Class: Metabolism > Metabolism of cofactors and vitamins

Biotin (vitamin H or vitamin B7) is the essential cofactor of biotin-dependent carboxylases, such as pyruvate carboxylase and acetyl-CoA carboxylase. Mammals cannot synthesize biotin, while in bacteria, fungi, and plants it is synthesized from pimelate thioester through different pathways. In E. coli and many organisms, pimelate thioester is derived from malonyl-ACP. The pathway starts with the methylation to malonyl-ACP methyl ester, followed by the fatty acid chain elongation cycle to form pimeloyl-ACP methyl ester, which is then demethylated to form pimeloyl-ACP. Pimeloyl-ACP is converted to biotin through the final four steps in the biotin bicyclic ring assembly, which are conserved among biotin-producing organisms. In B. subtilis, biotin is derived from pimeloyl-ACP formed by oxidative cleavage of long-chain acyl-ACPs. Some bacteria synthesize biotin from pimeloyl-CoA derived from pimelate. Biotin is covalently attached to biotin-dependent carboxylase by biotin protein ligase, also known as holocarboxylase synthase in mammals, to form an active holocarboxylase. After degradation of the biotinylated carboxylase into biocytin, it is further degraded by biotinidase to release free biotin, which is recycled in holocarboxylase synthesis. Biotin is catabolized by beta-oxidation of the valeric acid side chain or oxidation of sulfur in the heterocyclic ring.

## Pimeloyl-ACP biosynthesis, BioC-BioH pathway, malonyl-ACP => pimeloyl-ACP (module M00572, partly present)
Step 1: Malonyl-[acyl-carrier protein] => Malonyl-[acp] methyl ester. Reaction R09543. No gene is listed for this step.
Step 2: Malonyl-[acp] methyl ester => 3-Ketoglutaryl-[acp] methyl ester. Malonyl-[acp] methyl ester + Malonyl-[acyl-carrier protein] <=> 3-Ketoglutaryl-[acp] methyl ester + CO2 + Acyl-carrier protein (R10115, EC 2.3.1.179). Catalysed by 3-oxoacyl-[acyl-carrier-protein] synthase II: ADJ67_02990.
Step 3: 3-Ketoglutaryl-[acp] methyl ester => 3-Hydroxyglutaryl-[acp] methyl ester. 3-Ketoglutaryl-[acp] methyl ester + NADPH + H+ <=> 3-Hydroxyglutaryl-[acp] methyl ester + NADP+ (R10116, EC 1.1.1.100). Catalysed by 3-oxoacyl-[acyl-carrier protein] reductase: ADJ67_02875, ADJ67_02985.
Step 4: 3-Hydroxyglutaryl-[acp] methyl ester => Enoylglutaryl-[acp] methyl ester. 3-Hydroxyglutaryl-[acp] methyl ester <=> Enoylglutaryl-[acp] methyl ester + H2O (R10117, EC 4.2.1.59). Catalysed by 3-hydroxyacyl-[acyl-carrier-protein] dehydratase: ADJ67_02995.
Step 5: Enoylglutaryl-[acp] methyl ester => Glutaryl-[acp] methyl ester. Reaction R10118. No gene is listed for this step.
Step 6: Glutaryl-[acp] methyl ester => 3-Ketopimeloyl-[acp] methyl ester. Glutaryl-[acp] methyl ester + Malonyl-[acyl-carrier protein] <=> 3-Ketopimeloyl-[acp] methyl ester + CO2 + Acyl-carrier protein (R10119, EC 2.3.1.179). Catalysed by 3-oxoacyl-[acyl-carrier-protein] synthase II: ADJ67_02990.
Step 7: 3-Ketopimeloyl-[acp] methyl ester => 3-Hydroxypimeloyl-[acp] methyl ester. 3-Ketopimeloyl-[acp] methyl ester + NADPH + H+ <=> 3-Hydroxypimeloyl-[acp] methyl ester + NADP+ (R10120, EC 1.1.1.100). Catalysed by 3-oxoacyl-[acyl-carrier protein] reductase: ADJ67_02875, ADJ67_02985.
Step 8: 3-Hydroxypimeloyl-[acp] methyl ester => Enoylpimeloyl-[acp] methyl ester. 3-Hydroxypimeloyl-[acp] methyl ester <=> Enoylpimeloyl-[acp] methyl ester + H2O (R10121, EC 4.2.1.59). Catalysed by 3-hydroxyacyl-[acyl-carrier-protein] dehydratase: ADJ67_02995.
Step 9: Enoylpimeloyl-[acp] methyl ester => Pimeloyl-[acyl-carrier protein] methyl ester. Reaction R10122. No gene is listed for this step.
Step 10: Pimeloyl-[acyl-carrier protein] methyl ester => Pimeloyl-[acyl-carrier protein]. Reaction R09725. No gene is listed for this step.

## Further reactions
* Dethiobiotin => Biotin. Dethiobiotin + Sulfur donor + 2 S-Adenosyl-L-methionine + 2 e- + 2 H+ <=> Biotin + 2 L-Methionine + 2 5'-Deoxyadenosine (R01078, EC 2.8.1.6). Catalysed by biotin synthase: ADJ67_00175.
* Biotin => Biotinyl-5'-AMP. ATP + Biotin <=> Diphosphate + Biotinyl-5'-AMP (R01074, EC 6.3.4.15). Catalysed by BirA family transcriptional regulator, biotin operon repressor / biotin---[acetyl-CoA-carboxylase] ligase: ADJ67_00915.
* Biotinyl-5'-AMP => Holo-[carboxylase]. Biotinyl-5'-AMP + Apo-[carboxylase] <=> AMP + Holo-[carboxylase] (R05145, EC 6.3.4.15). Catalysed by BirA family transcriptional regulator, biotin operon repressor / biotin---[acetyl-CoA-carboxylase] ligase: ADJ67_00915.
